Amino acid metabolism > pyruvate group amino acid biosynthesis > pyruvate-derived amino acids > valine/leucine/isoleucine aminotransferase
Glycine max, MapMan bin assignment (MapMan store resource 533)

Identifier: 4.3.2.4
Parent bin: Amino acid metabolism > pyruvate group amino acid biosynthesis > pyruvate-derived amino acids

Genes assigned to this bin (9):
glyma.08g063000 glyma.08g063200 LOC100775369 LOC100778177 LOC100778723 LOC100782644 LOC100783594 LOC100798328 LOC100818776
